Organism: Nonomuraea deserti. Proteins placed by automatic annotation (unreviewed entries).

Sub-pathway: 1,4-dihydroxy-2-naphthoate from chorismate
Step 2 of 7: 2-succinyl-5-enolpyruvyl-6-hydroxy-3-cyclohexene-1-carboxylic-acid synthase (EC 2.2.1.9). Genes: menD (E1292_45455, A0A4R4UJS4)
  isochorismate + 2-oxoglutarate + H(+) = 5-enolpyruvoyl-6-hydroxy-2-succinyl-cyclohex-3-ene-1-carboxylate + CO2 [RHEA:25593]
Step 4 of 7: o-succinylbenzoate synthase (EC 4.2.1.113). Genes: menC (E1292_45460, A0A4R4UF66)
  (1R,6R)-6-hydroxy-2-succinyl-cyclohexa-2,4-diene-1-carboxylate = 2-succinylbenzoate + H2O [RHEA:10196]
Step 6 of 7: 1,4-dihydroxy-2-naphthoyl-CoA synthase (EC 4.1.3.36). Genes: menB (E1292_27305, A0A4R4V887)
  2-succinylbenzoyl-CoA + H(+) = 1,4-dihydroxy-2-naphthoyl-CoA + H2O [RHEA:26562]

Not placed at a step:
Other members. Genes: menC (E1292_27535, A0A4R4VBJ6)

Pathway: 1,4-dihydroxy-2-naphthoate biosynthesis (quinol/quinone metabolism) in Nonomuraea deserti.
